# Protein biosynthesis > ribosome biogenesis > small ribosomal subunit (SSU) > SSU proteome > component eS21

Organism: Arabidopsis thaliana
Source: MapMan bin assignment (MapMan store resource 532)

Genes assigned to this bin (2):
- AT5G27700 (Ribosomal protein S21e)
- AT3G53890 (Ribosomal protein S21e)

Identifier: 17.1.3.1.25
Parent bin: Protein biosynthesis > ribosome biogenesis > small ribosomal subunit (SSU) > SSU proteome
